EMBL GEMs Lactobacillus mellifer Bin4: Nucleotides and nucleic acids
Organism: Lactobacillus mellifer Bin4
6 reactions and 2 genes.
The model file names no subsystems; reactions are grouped by the subsystem or pathway that their identifiers have in BiGG, VMH, KEGG or MetaCyc, so a group may be only a fragment of its pathway.

1. Deoxycytidine kinase (ADADir), EC 2.7.1.145, 2.7.1.213, 2.7.1.74
   ATP + Deoxycytidine => ADP + DCMP + H+  (cytosol)
   Genes: WP_046316875.1

2. NAD kinase  GTP (NADK1), EC 2.7.1.23
   GTP + NAD+ => GDP + H+ + NADP+  (cytosol)
   Genes: WP_046316961.1

3. NAD kinase  dATP (NADK2), EC 2.7.1.23
   DATP + NAD+ => DADP + H+ + NADP+  (cytosol)
   Genes: WP_046316961.1

4. NAD kinase  dGTP (NADK3), EC 2.7.1.23
   DGTP + NAD+ => DGDP + H+ + NADP+  (cytosol)
   Genes: WP_046316961.1

5. NAD kinase  dCTP (NADK4), EC 2.7.1.23
   DCTP + NAD+ => DCDP + H+ + NADP+  (cytosol)
   Genes: WP_046316961.1

6. NAD kinase  dTTP (NADK5), EC 2.7.1.23
   DTTP + NAD+ => DTDP + H+ + NADP+  (cytosol)
   Genes: WP_046316961.1